Organism: Sulfitobacter noctilucicola. Proteins placed by automatic annotation (unreviewed entries).

Member: ferredoxin:protochlorophyllide reductase (ATP-dependent) (EC 1.3.7.7). Genes: bchN (GGR93_003891, A0A7W6MBM3), bchB (GGR93_003890, A0A7W6MC63), bchL (GGR93_003888, A0A7W6Q7P9)
  chlorophyllide a + oxidized 2[4Fe-4S]-[ferredoxin] + 2 ADP + 2 phosphate = protochlorophyllide a + reduced 2[4Fe-4S]-[ferredoxin] + 2 ATP + 2 H2O [RHEA:28202]
Member: magnesium-protoporphyrin IX monomethyl ester (oxidative) cyclase (EC 1.14.13.81). Genes: acsF (GGR93_003881, A0A7W6MCK8)
  Mg-protoporphyrin IX 13-monomethyl ester + 3 NADPH + 3 O2 + 2 H(+) = 3,8-divinyl protochlorophyllide a + 3 NADP(+) + 5 H2O [RHEA:33235]

Pathway: bacteriochlorophyll biosynthesis (light-independent) (porphyrin-containing compound metabolism) in Sulfitobacter noctilucicola.
